FAD biosynthesis in Streptomyces coelicolor A3(2)

Class: Cofactor biosynthesis. Proteins placed by automatic annotation (unreviewed entries).

Sub-pathway: FAD from FMN
Step 1 of 1: FAD synthase (EC 2.7.7.2); riboflavin kinase (EC 2.7.1.26). Genes: SCO5711 (Q9Z530)
  FMN + ATP + H(+) = FAD + diphosphate [RHEA:17237]
  riboflavin + ATP = FMN + ADP + H(+) [RHEA:14357]
